Organism: Nakamurella flava. Proteins placed by automatic annotation (unreviewed entries).

Sub-pathway: L-homocysteine from S-adenosyl-L-homocysteine
Step 1 of 1: adenosylhomocysteinase (EC 3.13.2.1). Genes: ahcY (FDO65_08115, A0A4U6QLT6)
  S-adenosyl-L-homocysteine + H2O = L-homocysteine + adenosine [RHEA:21708]

Pathway: L-homocysteine biosynthesis (amino-acid biosynthesis) in Nakamurella flava.
